MapMan bin: RNA processing > RNA modification > acetylation
Species: Sorghum bicolor
Database: MapMan bin assignment (PLAZA 5.0)
Identifier: 16.5.9
Parent bin: RNA processing > RNA modification
Child terms with annotated genes: RNA processing > RNA modification > acetylation > tRNA/rRNA cytidine acetyltransferase (1); RNA processing > RNA modification > acetylation > adaptor protein (1)

RNA processing > RNA modification > acetylation > tRNA/rRNA cytidine acetyltransferase (1):
LOC8083812

RNA processing > RNA modification > acetylation > adaptor protein (1):
- LOC8071932 (uncharacterized LOC8071932)
